Phytohormone action > signalling peptides > NCRP (non-cysteine-rich-peptide) category > IMA/FEP-peptide activity
Beta vulgaris subsp. vulgaris, MapMan bin assignment (MapMan store resource 534)

Identifier: 11.10.1.11
Parent bin: Phytohormone action > signalling peptides > NCRP (non-cysteine-rich-peptide) category
Child terms with annotated genes: Phytohormone action > signalling peptides > NCRP (non-cysteine-rich-peptide) category > IMA/FEP-peptide activity > IMA/FEP precursor polypeptide (6)

Phytohormone action > signalling peptides > NCRP (non-cysteine-rich-peptide) category > IMA/FEP-peptide activity > IMA/FEP precursor polypeptide (6):
bv8_195350_qjaj, bv8_195360_wdxn, bv8_195370_ofed, bv8_195380_eoud, bv8_195390_cazi, bv8_195670_twpn
